Pathway: Thiamine metabolism - Prevotella nigrescens
KEGG pathway pni00730
Organism: Prevotella nigrescens (Prokaryotes > Bacteria > Bacteroidota > Prevotella)
Derived from the reference map by orthology, which does not show that the pathway is active here.
Only part of this genome's gene assignments is listed here.
Class: Metabolism > Metabolism of cofactors and vitamins

## Reactions
  Aminoimidazole ribotide => 4-Amino-2-methyl-5-(phosphooxymethyl)pyrimidine. Aminoimidazole ribotide + S-Adenosyl-L-methionine <=> 4-Amino-2-methyl-5-(phosphooxymethyl)pyrimidine + 5'-Deoxyadenosine + L-Methionine + Formate + CO (R03472, EC 4.1.99.17). Catalysed by phosphomethylpyrimidine synthase: thiC (J5A59_03975).
  Thiamin monophosphate => Thiamin diphosphate. ATP + Thiamin monophosphate <=> ADP + Thiamin diphosphate (R00617, EC 2.7.4.16). Catalysed by thiamine-monophosphate kinase: J5A59_00810.
  Thiamin monophosphate => Thiamine. Thiamin monophosphate + H2O <=> Thiamine + Orthophosphate (R02135, EC 3.1.3.100). Catalysed by ribosome biogenesis GTPase / thiamine phosphate phosphatase: rsgA (J5A59_06740).
  Thiamin diphosphate => Thiamin monophosphate. Thiamin diphosphate + H2O <=> Thiamin monophosphate + Orthophosphate (R00615, EC 3.6.1.-). Catalysed by ribosome biogenesis GTPase / thiamine phosphate phosphatase: rsgA.
  D-Glyceraldehyde 3-phosphate + Pyruvate => 1-Deoxy-D-xylulose 5-phosphate. Pyruvate + D-Glyceraldehyde 3-phosphate <=> 1-Deoxy-D-xylulose 5-phosphate + CO2 (R05636, EC 2.2.1.7). Catalysed by 1-deoxy-D-xylulose-5-phosphate synthase: J5A59_04535.

## Modules complete in this genome
  Thiamine biosynthesis, archaea, AIR (+ NAD+) => TMP/TPP (M00896)
